A KEGG organism pathway
Organism: Noviluteimonas caseinilytica (Prokaryotes > Bacteria > other Gammaproteobacteria > Noviluteimonas)
Projected from a reference pathway through KEGG orthologs, so not all of it need apply to this organism.

[Interactions and regulation (reference wiring, genes placed by orthology)]
- Key: -> activation, -| inhibition, => induced expression, =| repressed expression, --- binding, -+- dissociation, ..> indirect effect, -/- lost interaction, ... state change.
- C18G peptide -> phoQ/LYSCAS_08740 [phoQ]
- phoQ/LYSCAS_08740 [phoQ] -> phoP
- acrA/LYSCAS_06060 [acrA] --- acrF/acrB
- the complex of acrA/LYSCAS_06060 [acrA] + acrF/acrB --- tolC
- lpxA -> KDO2-lipid A

[Genes]
- LYSCAS_08740: hypothetical protein [K07637; EC 2.7.13.3]
- phoQ (LYSCAS_09470): two-component sensor histidine kinase [K07637; EC 2.7.13.3]
- phoP (LYSCAS_09480): DNA-binding response regulator [K07660]
- eptA (LYSCAS_30860): phosphoethanolamine transferase EptA [K03760; EC 2.7.8.43]
- LYSCAS_09570: hypothetical protein [K06079]
- amiC (LYSCAS_23950): N-acetylmuramoyl-L-alanine amidase [K01448; EC 3.5.1.28]
- mucD (LYSCAS_02210): peptidase S1 [K04771; EC 3.4.21.107]
- htrA (LYSCAS_09970): heat-shock protein [K04771; EC 3.4.21.107]
- LYSCAS_14450: hypothetical protein [K03673; EC 1.8.4.15]
- dsbA (LYSCAS_14460): thiol:disulfide interchange protein [K03673; EC 1.8.4.15]
- LYSCAS_06060: MexH family multidrug efflux RND transporter periplasmic adaptor subunit [K03585]
- acrA (LYSCAS_16070): multidrug resistance protein [K03585]
- acrF (LYSCAS_06050): multidrug transporter [K18138]
- acrB (LYSCAS_16080): multidrug efflux RND transporter permease subunit [K18138]
- tolC (LYSCAS_16740): membrane protein [K12340]
- lpxA (LYSCAS_21250): acyl-[acyl-carrier-protein]--UDP-N-acetylglucosamine O-acyltransferase [K00677; EC 2.3.1.129]

Name of this pathway: Cationic antimicrobial peptide (CAMP) resistance - Noviluteimonas caseinilytica
KEGG pathway lcas01503
Class: Human Diseases > Drug resistance: antimicrobial

Cationic antimicrobial peptides (CAMPs) play an important role in host defense against microbial infection and are key components of the innate immune response. These are found among all classes of life ranging from prokaryotes to humans. In addition to the natural peptides, thousands of synthetic variants have been produced. CAMPs weaken the integrity of the bacterial inner and outer membranes and subsequently kill bacterial cells. On the other hand, bacteria have developed a number of mechanisms against CAMPs. These resistance mechanisms include decreased affinity to CAMPs by substitution of anionic cell surface constituents with cationic molecules; biosynthesis and crosslinking of cell envelope components; external trapping mechanisms that bind or neutralize the CAMPs by direct secretion of proteins, or the release of CAMPs binding molecules from the host cell surface; membrane efflux pumps; and production of peptidases.
